Organism: Mus musculus (translated from human by orthology)

Regulation collected from pathway and interaction resources:
- Signalling regulators without a cited paper, each activates [this gene product]: Il1a [Wang]

Target: Aoc3
Identifier: O70423
Protein name: Amine oxidase [copper-containing] 3